Protein neddylation in Botryobasidium botryosum FD-172 SS1

Class: Protein modification. Proteins placed by automatic annotation (unreviewed entries).

Other members. Genes: BOTBODRAFT_488758 (A0A067MGL8), BOTBODRAFT_128263 (A0A067MR24)
